One subsystem of EMBL GEMs Sulfitobacter noctilucae NB 68, a genome-scale metabolic model of Sulfitobacter noctilucae NB 68: 11 reactions and 11 genes.
The model file names no subsystems; reactions are grouped by the subsystem or pathway that their identifiers have in BiGG, VMH, KEGG or MetaCyc, so a group may be only a fragment of its pathway.

1. Murein D,D-carboxypeptidase (murein5p3p) (periplasm), EC 3.4.16.4
   H2O + Two linked disacharide pentapeptide and tripeptide murein units (uncrosslinked, middle of chain) -> D-Alanine + Two linked disacharide tetrapeptide and tripeptide murein units (uncrosslinked, middle of chain)  (periplasm)
   Genes: WP_025050385.1 or WP_025051423.1 or WP_025052615.1

2. Murein polymerizing transglycosylase
   2 Undecaprenyl-diphospho-N-acetylmuramoyl-(N-acetylglucosamine)-L-ala-D-glu-meso-2,6-diaminopimeloyl-D-ala-D-ala [cytosol] -> 2 H+ [cytosol] + 2 Undecaprenyl diphosphate [cytosol] + Two linked disacharide pentapeptide murein units (uncrosslinked, middle of chain) [periplasm]
   Genes: WP_025050252.1 or WP_025051544.1 or WP_025052780.1 or WP_025053398.1 or WP_081780934.1 or (WP_025050252.1 and WP_025050448.1) or (WP_025050448.1 and WP_081780934.1)

3. Murein crosslinking transpeptidase 1A:(A2pm->D-ala) (periplasm)
   Two linked disacharide pentapeptide murein units (uncrosslinked, middle of chain) -> D-Alanine + Two disacharide linked murein units, pentapeptide crosslinked tetrapeptide (A2pm->D-ala) (middle of chain)  (periplasm)
   Genes: WP_025050428.1 or WP_025053398.1 or WP_081780934.1

4. Murein D,D-carboxypeptidase (murein5px4p) (periplasm), EC 3.4.16.4
   H2O + Two disacharide linked murein units, pentapeptide crosslinked tetrapeptide (A2pm->D-ala) (middle of chain) -> D-Alanine + Two disacharide linked murein units, tetrapeptide corsslinked tetrapeptide (A2pm->D-ala) (middle of chain)  (periplasm)
   Genes: WP_025050385.1 or WP_025051423.1 or WP_025052615.1

5. Murein crosslinking transpeptidase 1B:(A2pm->A2pm) (periplasm)
   Two linked disacharide pentapeptide murein units (uncrosslinked, middle of chain) -> D-Alanyl-D-alanine + Two disacharide linked murein units, pentapeptide corsslinked tripeptide (A2pm->A2pm) (middle of chain)  (periplasm)
   Genes: WP_025050428.1 or WP_081780934.1

6. Murein L,D-carboxypeptidase (murein5px3p) (periplasm), EC 3.4.17.13
   H2O + Two disacharide linked murein units, pentapeptide corsslinked tripeptide (A2pm->A2pm) (middle of chain) -> D-Alanyl-D-alanine + Two disacharide linked murein units, tripeptide crosslinked tripeptide (A2pm->A2pm) (middle of chain)  (periplasm)

7. Murein D,D-carboxypeptidase (murein5p5p) (periplasm), EC 3.4.16.4
   H2O + Two linked disacharide pentapeptide murein units (uncrosslinked, middle of chain) -> D-Alanine + Two linked disacharide pentapeptide and tetrapeptide murein units (uncrosslinked, middle of chain)  (periplasm)
   Genes: WP_025050385.1 or WP_025051423.1 or WP_025052615.1

8. Murein D,D-carboxypeptidase (murein5p4p) (periplasm), EC 3.4.16.4
   H2O + Two linked disacharide pentapeptide and tetrapeptide murein units (uncrosslinked, middle of chain) -> D-Alanine + Two linked disacharide tetrapeptide murein units (uncrosslinked, middle of chain)  (periplasm)
   Genes: WP_025050385.1 or WP_025051423.1 or WP_025052615.1

9. Murein polymerizing transglycosylase 2 (three linked units)
   Undecaprenyl-diphospho-N-acetylmuramoyl-(N-acetylglucosamine)-L-ala-D-glu-meso-2,6-diaminopimeloyl-D-ala-D-ala [cytosol] + Two linked disacharide pentapeptide murein units (uncrosslinked, middle of chain) [periplasm] -> H+ [cytosol] + Undecaprenyl diphosphate [cytosol] + Three linked disacharide pentapeptide murein units (uncrosslinked, middle of chain) [periplasm]
   Genes: WP_025050252.1 or WP_025051689.1 or WP_081780934.1 or (WP_025050252.1 and WP_025050448.1) or (WP_025050448.1 and WP_081780934.1)

10. Murein crosslinking transpeptidase 1A:(A2pm->D-ala) (periplasm)
   Three linked disacharide pentapeptide murein units (uncrosslinked, middle of chain) -> 2 D-Alanine + Three disacharide linked murein units (pentapeptide crosslinked tetrapeptide (A2pm->D-ala) tetrapeptide corsslinked tetrapeptide (A2pm->D-ala)) (middle of chain)  (periplasm)
   Genes: WP_025050428.1 or WP_025053398.1 or WP_081780934.1

11. Murein D,D-carboxypeptidase (murein5px4px4p) (periplasm), EC 3.4.16.4
   H2O + Three disacharide linked murein units (pentapeptide crosslinked tetrapeptide (A2pm->D-ala) tetrapeptide corsslinked tetrapeptide (A2pm->D-ala)) (middle of chain) -> D-Alanine + Three disacharide linked murein units (tetrapeptide crosslinked tetrapeptide (A2pm->D-ala) & tetrapeptide corsslinked tetrapeptide (A2pm->D-ala)) (middle of chain)  (periplasm)
   Genes: WP_025050385.1 or WP_025051423.1 or WP_025052615.1

Genes: WP_025050428.1, WP_025053398.1, WP_081780934.1, WP_025050385.1, WP_025051423.1, WP_025052615.1, WP_025050252.1, WP_025051544.1, WP_025052780.1, WP_025050448.1, WP_025051689.1

Subsystem: Murein Biosynthesis